A KEGG organism pathway
Organism: Metapseudomonas lalkuanensis (Prokaryotes > Bacteria > other Gammaproteobacteria > Metapseudomonas)
Genes are placed on KEGG's reference pathway by orthology. The organism may not use every step.

## Reactions
  Benzyl alcohol => Benzaldehyde. Benzyl alcohol + NAD+ <=> Benzaldehyde + NADH + H+ (R01763, EC 1.1.1.90). Catalysed by aryl-alcohol dehydrogenase: FXN65_13575.
  Toluene => o-Cresol. Toluene + Oxygen + NADH + H+ <=> o-Cresol + NAD+ + H2O (R03560, EC 1.14.13.243). Catalysed by phenol/toluene 2-monooxygenase (NADH) P3/A3: FXN65_03425; phenol/toluene 2-monooxygenase (NADH) P1/A1: FXN65_03415; phenol/toluene 2-monooxygenase (NADH) P2/A2: FXN65_03420; phenol/toluene 2-monooxygenase (NADH) P4/A4: FXN65_03430; phenol/toluene 2-monooxygenase (NADH) P5/A5: FXN65_03435; phenol/toluene 2-monooxygenase (NADH) P0/A0: FXN65_03410.
  o-Cresol => 2,3-Dihydroxytoluene. o-Cresol + Oxygen + NADH + H+ <=> 2,3-Dihydroxytoluene + NAD+ + H2O (R03608, EC 1.14.13.243). Catalysed by phenol/toluene 2-monooxygenase (NADH) P3/A3: FXN65_03425; phenol/toluene 2-monooxygenase (NADH) P1/A1: FXN65_03415; phenol/toluene 2-monooxygenase (NADH) P2/A2: FXN65_03420; phenol/toluene 2-monooxygenase (NADH) P4/A4: FXN65_03430; phenol/toluene 2-monooxygenase (NADH) P5/A5: FXN65_03435; phenol/toluene 2-monooxygenase (NADH) P0/A0: FXN65_03410.
  4-Hydroxybenzaldehyde => 4-Hydroxybenzoate. 4-Hydroxybenzaldehyde + NADP+ + H2O <=> 4-Hydroxybenzoate + NADPH + H+ (R01294, EC 1.2.1.96). Catalysed by 4-hydroxybenzaldehyde dehydrogenase (NADP+): FXN65_13830.
  4-Methylcatechol => 3-Methyl-cis,cis-hexadienedioate. 4-Methylcatechol + Oxygen <=> 3-Methyl-cis,cis-hexadienedioate (R05299, EC 1.13.11.1). Catalysed by catechol 1,2-dioxygenase: catA (FXN65_06755), FXN65_19740.
  3-Methyl-cis,cis-hexadienedioate => 4-Methylmuconolactone. 4-Methylmuconolactone <=> 3-Methyl-cis,cis-hexadienedioate (R05300, EC 5.5.1.1). Catalysed by muconate cycloisomerase: FXN65_06745.
  3-Methyl-cis,cis-hexadienedioate <=> 3-Methylmuconolactone (R09229, EC 5.5.1.1). Catalysed by muconate cycloisomerase: FXN65_06745.
  2-Chloro-5-methylmaleylacetate => 5-Methylmaleylacetate. 2-Chloro-5-methylmaleylacetate + NADH + H+ <=> 5-Methylmaleylacetate + NAD+ + Hydrochloric acid (R09223, EC 1.3.1.32). Catalysed by maleylacetate reductase: FXN65_15930.
  5-Methylmaleylacetate => 2-Methyl-3-oxoadipate. 5-Methylmaleylacetate + NADH + H+ <=> 2-Methyl-3-oxoadipate + NAD+ (R09224, EC 1.3.1.32). Catalysed by maleylacetate reductase: FXN65_15930.
  4-Hydroxy-3-methylbenzaldehyde => 4-Hydroxy-3-methylbenzoate. 4-Hydroxy-3-methylbenzaldehyde + NADP+ + H2O <=> 4-Hydroxy-3-methylbenzoate + NADPH + H+ (R11195, EC 1.2.1.96). Catalysed by 4-hydroxybenzaldehyde dehydrogenase (NADP+): FXN65_13830.

## Compounds on the reference map, across all species
Succinyl-CoA; 4-Hydroxybenzoate; Benzoate; 3,4-Dihydroxybenzoate; Benzaldehyde; Benzoyl-CoA; Benzyl alcohol; 3-Hydroxybenzoate; 4-Hydroxybenzaldehyde; Toluene; 3-Cresol; 4-Cresol; o-Cresol; 4-Sulfobenzoate; 2,3-Dihydroxytoluene; 3-Hydroxybenzaldehyde; 3-Hydroxybenzyl alcohol; 3-Methyl-cis,cis-hexadienedioate; 3-Methylmuconolactone; 4-Methylmuconolactone; Toluene-cis-dihydrodiol; Toluene-4-sulfonate; 4-Sulfobenzyl alcohol; 4-Sulfobenzaldehyde; 4-Methylcatechol; Benzylsuccinate; Benzylsuccinyl-CoA; E-Phenylitaconyl-CoA; (2S)-[(R)-Hydroxy(phenyl)methyl]succinyl-CoA; (S)-2-Benzoylsuccinyl-CoA; 2,4-Dimethylphenol; 2,4-Dichlorotoluene; 4,6-Dichloro-3-methyl-cis-1,2-dihydroxycyclohexa-3,5-diene; 4,6-Dichloro-3-methylcatechol; 3,5-Dichloro-2-methylmuconate; 2-Chloro-5-methyl-cis-dienelactone; 2-Chloro-5-methylmaleylacetate; 5-Methylmaleylacetate; 2-Methyl-3-oxoadipate; 3,5-Dichloro-2-methylmuconolactone; 3-Chloro-2-methyldienelactone; 3-Chloro-2-methylmaleylacetate; 4-Methyl-3-oxoadipate-enol-lactone; 4-Methyl-3-oxoadipate; 4-Hydroxy-3-methylbenzaldehyde; 4-Hydroxy-3-methylbenzoate; 4-Hydroxyisophthalate

The pathway described above: Toluene degradation - Metapseudomonas lalkuanensis
KEGG pathway plal00623
Class: Metabolism > Xenobiotics biodegradation and metabolism

## Related pathways
  Benzoate degradation; Xylene degradation
